A KEGG organism pathway
Organism: Nostocales cyanobacterium HT-58-2 (Prokaryotes > Bacteria > Cyanobacteriota > unclassified Nostocales)
Projected from a reference pathway through KEGG orthologs, so not all of it need apply to this organism.

Reactions
- Plastoquinol + Oxidized plastocyanin => Plastoquinone + Reduced plastocyanin. Plastoquinol + 2 Oxidized plastocyanin + 2 H+ <=> Plastoquinone + 2 Reduced plastocyanin + 4 H+ (R03817, EC 7.1.1.6). Catalysed by cytochrome b6-f complex iron-sulfur subunit: BZZ01_27715.
- Plastoquinone + H2O => Plastoquinol + Oxygen. 2 H2O + 2 Plastoquinone + 4 hn <=> Oxygen + 2 Plastoquinol (R09503, EC 1.10.3.9). Catalysed by photosystem II P680 reaction center D1 protein: BZZ01_12005, BZZ01_14205, BZZ01_14435, BZZ01_24290, BZZ01_28565, BZZ01_29320; photosystem II P680 reaction center D2 protein: BZZ01_02485, BZZ01_02940.
- Reduced plastocyanin + Oxidized ferredoxin => Oxidized plastocyanin + Reduced ferredoxin. Reduced plastocyanin + Oxidized ferredoxin + hn <=> Oxidized plastocyanin + Reduced ferredoxin (R09542, EC 1.97.1.12). Catalysed by photosystem I P700 chlorophyll a apoprotein A1: BZZ01_26115; photosystem I P700 chlorophyll a apoprotein A2: BZZ01_26105, BZZ01_26110; photosystem I iron-sulfur center: BZZ01_06390.

Other genes on the map
- BZZ01_09900: photosystem II chlorophyll-binding protein CP47 [K02704]
- BZZ01_02935: photosystem II 44 kDa subunit reaction center protein [K02705]
- BZZ01_29475: cytochrome b559 subunit alpha [K02707]
- BZZ01_29470: cytochrome b559 subunit beta [K02708]
- psbH (BZZ01_08365): photosystem II reaction center protein H [K02709]
- BZZ01_23160: Photosystem II reaction center protein I [K02710]
- BZZ01_29460: photosystem II reaction center protein J [K02711]
- psbK (BZZ01_23210): photosystem II reaction center protein K [K02712]
- BZZ01_29465: photosystem II reaction center protein L [K02713]
- BZZ01_23230: photosystem II reaction center protein PsbM [K02714]
- BZZ01_29420: Photosystem II manganese-stabilizing polypeptide [K02716]
- BZZ01_24335: photosystem II oxygen evolving complex protein PsbP [K02717]
- psbT (BZZ01_09905): photosystem II reaction center protein T [K02718]
- BZZ01_26535: Photosystem II extrinsic protein [K02719]
- BZZ01_25990: cytochrome c-550 [K02720]
- BZZ01_27405: Photosystem II reaction center X protein [K02722]
- BZZ01_25010: photosystem II protein [K02723]
- BZZ01_18265: photosystem II core protein PsbZ [K02724]
- BZZ01_30750: photosystem II protein Psb27 [K08902]
- BZZ01_32605: photosystem II reaction center protein Psb28 [K08903]
- BZZ01_11175: photosystem II reaction center protein Psb28 [K08904]
- BZZ01_22650: Photosystem I reaction center subunit II [K02692]
- BZZ01_32580: Photosystem I reaction center subunit IV [K02693]
- BZZ01_30055: Photosystem I reaction center subunit III [K02694]
- BZZ01_29455: photosystem I reaction center subunit VIII [K02696]
- BZZ01_30060: Photosystem I reaction center subunit IX [K02697]
- BZZ01_15010: photosystem I reaction center subunit PsaK [K02698]
- BZZ01_15015: photosystem I reaction center subunit PsaK [K02698]
- BZZ01_20485: photosystem I reaction center subunit PsaK [K02698]
- BZZ01_30065: photosystem I reaction center protein subunit XI [K02699]
- BZZ01_07165: photosystem I reaction center subunit XII [K02700]
- BZZ01_19055: photosystem one PsaX [K02702]
- BZZ01_27720: apocytochrome f [K02634]
- BZZ01_16975: cytochrome b6 [K02635]
- BZZ01_25945: cytochrome B6 [K02635]
- BZZ01_16980: cytochrome b6-f complex subunit IV [K02637]
- BZZ01_17830: cytochrome b6-f complex subunit PetG [K02640]
- BZZ01_14555: cytochrome B6 [K02642]
- BZZ01_08240: cytochrome B6 [K02643]
- BZZ01_01680: cytochrome b6-f complex subunit PetN [K03689]
- BZZ01_25985: plastocyanin [K02638]
- BZZ01_03235: ferredoxin [K02639]
- BZZ01_06605: ferredoxin [K02639]
- BZZ01_08925: ferredoxin [K02639]
- BZZ01_19165: ferredoxin [K02639]
- BZZ01_19820: ferredoxin [K02639]
- BZZ01_24010: ferredoxin [K02639]
- BZZ01_01810: ferredoxin-NADP reductase [K02641; EC 1.18.1.2]
- BZZ01_06850: cytochrome C6 [K08906]
- BZZ01_23960: cytochrome C6 [K08906]
- BZZ01_25960: cytochrome

The pathway described above: Photosynthesis - Nostocales cyanobacterium HT-58-2
KEGG pathway ncn00195
Class: Metabolism > Energy metabolism

Photosynthesis in green plants and specialized bacteria is the process of utilizing light energy to synthesize organic compounds from carbon dioxide and water. It consists of the light dependent part (light reaction) and the light independent part (dark reaction, carbon fixation). The light reaction takes place in thylakoid, a membrane-bound compartment inside chloroplasts and cyanobacteria. The light energy is used by photosystems I and II to generate proton motive force and reducing power (NADPH or NADH). The proton motive force is used by ATP synthase to generate ATP, essentially in the same way as the mitochondrial respiratory chain. The supplies of ATP and NAD(P)H are then used to fix carbon dioxide.

Modules complete in this genome
- F-type ATPase, prokaryotes and chloroplasts (M00157)
- Cytochrome b6f complex (M00162)
- Photosystem II (M00161)
- Photosystem I (M00163)
